Organism: Geomonas limicola. Proteins placed by automatic annotation (unreviewed entries).

Sub-pathway: protoheme from protoporphyrin-IX
Step 1 of 1: protoporphyrin ferrochelatase (EC 4.98.1.1); coproporphyrin ferrochelatase (EC 4.99.1.9). Genes: hemH (GMLC_11700, A0A6V8N569)
  heme b + 2 H(+) = protoporphyrin IX + Fe(2+) [RHEA:22584]
  Fe-coproporphyrin III + 2 H(+) = coproporphyrin III + Fe(2+) [RHEA:49572]

Pathway: protoheme biosynthesis (porphyrin-containing compound metabolism) in Geomonas limicola.
